Organism: Zea mays CML69
Source: MaizeGDB_E2P2_CML69 E2P2 pathway table (computationally predicted pathway/genome database)

Steps:
1. H+ + 2 pyruvate => (S)-2-acetolactate + CO2 (EC 2.2.1.6)
   enzyme: acetolactate synthase, encoded by Zm00020ab113140, Zm00020ab182750, Zm00020ab186360, Zm00020ab245260, Zm00020ab250090
2. (S)-2-acetolactate + NADPH + H+ => (2R)-2,3-dihydroxy-3-methylbutanoate + NADP+ (EC 1.1.1.86)
   enzyme: ketol-acid reductoisomerase (NADP(+)), encoded by Zm00020ab156260, Zm00020ab159840, Zm00020ab348910
3. (2R)-2,3-dihydroxy-3-methylbutanoate => 3-methyl-2-oxobutanoate + H2O (EC 4.2.1.9)
   enzyme: dihydroxy-acid dehydratase, encoded by Zm00020ab039680, Zm00020ab177690
4. L-glutamate + 3-methyl-2-oxobutanoate <=> L-valine + 2-oxoglutarate (EC 2.6.1.42)
   enzyme: branched-chain-amino-acid transaminase, encoded by Zm00020ab010150, Zm00020ab017860, Zm00020ab023050, Zm00020ab075040, Zm00020ab410400

Genes (15): Zm00020ab113140, Zm00020ab182750, Zm00020ab186360, Zm00020ab245260, Zm00020ab250090, Zm00020ab156260, Zm00020ab159840, Zm00020ab348910, Zm00020ab039680, Zm00020ab177690, Zm00020ab010150, Zm00020ab017860, Zm00020ab023050, Zm00020ab075040, Zm00020ab410400

This is the pathway L-valine biosynthesis

Identifier: VALSYN-PWY
Pathway class: L-valine Biosynthesis
Linked pathways: 3-methyl-2-oxobutanoate -> phosphopantothenate biosynthesis I -> L-alanine biosynthesis I -> L-leucine biosynthesis
Evidence in the reference record: experimental

Summary (from the reference record of this pathway):
All three branched-chain amino acids, leucine, isoleucine and valine, are essential amino acids, which human and animals must obtain from their diet. The biosynthesis pathways in plants are largely inferred from microbial pathways. Valine and leucine are both derived from pyruvate. Their biosynthesis shares the same initial steps. On the other hand, isoleucine is derived from threonine. However, the isoleucine biosynthesis pathway is almost parallel to valine biosynthesis, except for its first step which involves a threonine deaminase. These two pathways share four common enzymes, each enzyme has dual substrate specificity. Many steps in the branched-chain amino acid biosynthesis pathways are commercially significant targets for herbicides. They include threonine deaminase, acetolactate synthase, and ketol-acid reductoisomerase. This pathway occurs in plastids.
